A KEGG organism pathway
Organism: Burkholderia oklahomensis EO147 (Prokaryotes > Bacteria > Betaproteobacteria > Burkholderia)
Derived from the reference map by orthology, which does not show that the pathway is active here.

Reactions:
D-Glucose 1-phosphate => UDP-glucose. UTP + D-Glucose 1-phosphate <=> Diphosphate + UDP-glucose (R00289, EC 2.7.7.9). Catalysed by UTP--glucose-1-phosphate uridylyltransferase: galU (DM82_2438), galU (DM82_961), galU (DM82_5929).
D-Glucose 1-phosphate <=> D-Glucose 6-phosphate (R08639, EC 5.4.2.2). Catalysed by phosphomannomutase / phosphoglucomutase: DM82_2328.
D-Glucose 1-phosphate => CDP-glucose. CTP + D-Glucose 1-phosphate <=> Diphosphate + CDP-glucose (R00956, EC 2.7.7.33). Catalysed by glucose-1-phosphate cytidylyltransferase: rfbF (DM82_4498).
D-Glucose => D-Glucose 6-phosphate. ATP + D-Glucose <=> ADP + D-Glucose 6-phosphate (R00299, EC 2.7.1.2). Catalysed by glucokinase: glk (DM82_2243).
alpha,alpha-Trehalose => D-Glucose. alpha,alpha-Trehalose + H2O <=> 2 D-Glucose (R00010, EC 3.2.1.28). Catalysed by alpha,alpha-trehalase: DM82_4753.
D-Glucose 6-phosphate <=> D-Fructose 6-phosphate (R00771, EC 5.3.1.9). Catalysed by glucose-6-phosphate isomerase: DM82_1607.
UDP-glucose + D-Glucose 6-phosphate => alpha,alpha'-Trehalose 6-phosphate. UDP-glucose + alpha-D-Glucose 6-phosphate <=> UDP + alpha,alpha'-Trehalose 6-phosphate (R02737, EC 2.4.1.15). Catalysed by trehalose 6-phosphate synthase: otsA (DM82_475), otsA (DM82_2025).
alpha,alpha'-Trehalose 6-phosphate => alpha,alpha-Trehalose. alpha,alpha'-Trehalose 6-phosphate + H2O <=> alpha,alpha-Trehalose + Orthophosphate (R02778, EC 3.1.3.12). Catalysed by trehalose 6-phosphate phosphatase: otsB (DM82_2026).
Cellobiose => D-Glucose. Cellobiose + H2O <=> 2 D-Glucose (R00306, EC 3.2.1.21). Catalysed by beta-glucosidase: DM82_5870.
Cellodextrin => Cellobiose + D-Glucose. Cellodextrin + (n-2) H2O <=> (n-2) D-Glucose + Cellobiose (R02887, EC 3.2.1.21). Catalysed by beta-glucosidase: DM82_5870.
Starch => D-Glucose. Starch + H2O <=> D-Glucose + Starch (R01790, EC 3.2.1.3). Catalysed by glucoamylase: ga1 (DM82_3805).
Dextrin => D-Glucose. Dextrin + H2O <=> D-Glucose + Dextrin (R01791, EC 3.2.1.3). Catalysed by glucoamylase: ga1.
D-Fructose => D-Fructose 6-phosphate. ATP + D-Fructose <=> ADP + D-Fructose 6-phosphate (R00760, EC 2.7.1.4). Catalysed by fructokinase: DM82_219, DM82_3540.
Sucrose => Levan + D-Glucose. D-Glucose + Levan <=> Sucrose + Levan (R05140, EC 2.4.1.10). Catalysed by levansucrase: lsdA (DM82_4647).
UDP-glucose => Cellulose. UDP-glucose + Cellulose <=> UDP + Cellulose (R02889, EC 2.4.1.12). Catalysed by cellulose synthase (UDP-forming): bcsA (DM82_5706).
beta-D-Glucoside => D-Glucose. beta-D-Glucoside + H2O <=> D-Glucose + ROH (R03527, EC 3.2.1.21). Catalysed by beta-glucosidase: DM82_5870.

This pathway is Starch and sucrose metabolism - Burkholderia oklahomensis EO147.
KEGG pathway bok00500
Class: Metabolism > Carbohydrate metabolism
